Organism: Planomicrobium soli. Proteins placed by automatic annotation (unreviewed entries).

Sub-pathway: AMP from IMP
Step 1 of 2: adenylosuccinate synthase (EC 6.3.4.4). Genes: purA (B0H99_10630, A0A2P8H1C8)
  IMP + L-aspartate + GTP = N(6)-(1,2-dicarboxyethyl)-AMP + GDP + phosphate + 2 H(+) [RHEA:15753]
Step 2 of 2: adenylosuccinate lyase (EC 4.3.2.2). Genes: B0H99_12132 (A0A2P8FV82)
  N(6)-(1,2-dicarboxyethyl)-AMP = fumarate + AMP [RHEA:16853]
  (2S)-2-[5-amino-1-(5-phospho-beta-D-ribosyl)imidazole-4-carboxamido]succinate = 5-amino-1-(5-phospho-beta-D-ribosyl)imidazole-4-carboxamide + fumarate [RHEA:23920]

Pathway: AMP biosynthesis via de novo pathway (purine metabolism) in Planomicrobium soli.
